Pathway: Circadian rhythm - Mustela putorius furo (domestic ferret)
KEGG pathway mpuf04710
Organism: Mustela putorius furo (domestic ferret) (Eukaryotes > Animals > Mammals > Carnivora)
Genes are placed on KEGG's reference pathway by orthology. The organism may not use every step.
Class: Organismal Systems > Environmental adaptation

## Interactions and regulation (reference wiring, genes placed by orthology)
- Key: -> activation, -| inhibition, => induced expression, =| repressed expression, --- binding, -+- dissociation, ..> indirect effect, -/- lost interaction, ... state change.
- RORA/RORB/RORC is linked to NFIL3, BMAL1 and CRY1/CRY2 (relation type not given)
- CREB1 is linked to PER1/PER2/PER3 (relation type not given)
- NR1D1/NR1D2 is linked to NFIL3, BMAL1 and CRY1/CRY2 (relation type not given)
- NFIL3 is linked to RORA/RORB/RORC, NR1D1/NR1D2 and PER1/PER2/PER3 (relation type not given)
- BHLHE40/BHLHE41 is linked to BMAL1 (relation type not given)
- DBP is linked to RORA/RORB/RORC, NR1D1/NR1D2 and PER1/PER2/PER3 (relation type not given)
- The complex of CRY1/CRY2 + PER2 + CSNK1D/101690214 [CSNK1E] is linked to the complex of BMAL1 + CLOCK/NPAS2 (relation type not given)
- The complex of BMAL1 + CLOCK/NPAS2 is linked to CRY1/CRY2, PER1/PER2/PER3, BHLHE40/BHLHE41, DBP and NR1D1/NR1D2 (relation type not given)
- CSNK1D/101690214 [CSNK1E] is linked to PER1/PER2/PER3 (relation type not given)
- The complex of RBX1 group (RBX1, CUL1, 101687227 [CUL1], 101682868 [SKP1]) + FBXW11/BTRC is linked to PER1/PER2/PER3 (relation type not given)
- The complex of RBX1 group + FBXL21 is linked to CRY1/CRY2 (relation type not given)
- FBXL21 is linked to FBXL3 (relation type not given)
- The complex of RBX1 group + FBXL3 is linked to CRY1/CRY2 (relation type not given)
- PRKAA2 group (PRKAA2, PRKAA1, PRKAB1, PRKAB2, PRKAG1, PRKAG2, PRKAG3) is linked to CRY1/CRY2 (relation type not given)

## Genes
- CLOCK (101674500): circadian locomoter output cycles protein kaput isoform X1 [K02223; EC 2.3.1.48]
- CRY1 (101677711): cryptochrome [K02295]
- CRY2 (101691350): cryptochrome [K02295]
- BMAL1 (101689295): aryl hydrocarbon receptor nuclear translocator-like protein 1 [K02296]
- PER2 (101690138): period circadian protein homolog 2 isoform X3 [K02633]
- 101682868: S-phase kinase-associated protein 1 [K03094]
- CUL1 (101684109): cullin-1 [K03347]
- 101687227: LOW QUALITY PROTEIN: uncharacterized protein LOC101687227 [K03347]
- FBXW11 (101671054): F-box/WD repeat-containing protein 11 isoform X1 [K03362]
- BTRC (101692220): F-box/WD repeat-containing protein 1A isoform X7 [K03362]
- NR1D1 (101688225): nuclear receptor subfamily 1 group D member 1 isoform X1 [K03728]
- BHLHE40 (101679295): class B basic helix-loop-helix protein 2 [K03729]
- BHLHE41 (101690257): class B basic helix-loop-helix protein 3 [K03730]
- RBX1 (101687674): E3 ubiquitin-protein ligase RBX1 [K03868; EC 2.3.2.32]
- CREB1 (101677618): cyclic AMP-responsive element-binding protein 1 isoform X1 [K05870]
- PRKAA2 (101675498): 5'-AMP-activated protein kinase catalytic subunit alpha-2 isoform X1 [K07198; EC 2.7.11.31]
- PRKAA1 (101693231): 5'-AMP-activated protein kinase catalytic subunit alpha-1 isoform X1 [K07198; EC 2.7.11.31]
- PRKAB1 (101674804): 5'-AMP-activated protein kinase subunit beta-1 [K07199]
- PRKAB2 (101675924): 5'-AMP-activated protein kinase subunit beta-2 isoform X1 [K07199]
- PRKAG1 (101671232): 5'-AMP-activated protein kinase subunit gamma-1 isoform X1 [K07200]
- PRKAG2 (101687186): 5'-AMP-activated protein kinase subunit gamma-2 [K07200]
- PRKAG3 (101690678): 5'-AMP-activated protein kinase subunit gamma-3 isoform X1 [K07200]
- NR1D2 (101674904): nuclear receptor subfamily 1 group D member 2 [K08531]
- RORA (101676815): nuclear receptor ROR-alpha [K08532]
- RORB (101678533): nuclear receptor ROR-beta [K08533]
- RORC (101685091): nuclear receptor ROR-gamma isoform X1 [K08534]
- CSNK1D (101692882): casein kinase I isoform delta isoform X1 [K08959; EC 2.7.11.1]
- 101690214: casein kinase I isoform epsilon isoform X2 [K08960; EC 2.7.11.1]
- NPAS2 (101689783): neuronal PAS domain-containing protein 2 [K09026]
- DBP (101675367): albumin D box-binding protein [K09056]
- NFIL3 (101692917): nuclear factor, interleukin 3 regulated [K09059]
- FBXL3 (101691772): F-box\/LRR-repeat protein 3 isoform X1 [K10269]
- FBXL21 (101688617): F-box\/LRR-repeat protein 21 [K10287]
- PER1 (101694329): period circadian protein 1 [K21944]
- PER3 (101685263): period circadian protein 3 [K21945]
